A KEGG organism pathway
Organism: Roseovarius phycicola (Prokaryotes > Bacteria > Alphaproteobacteria > Roseovarius)
Projected from a reference pathway through KEGG orthologs, so not all of it need apply to this organism.
Only part of this genome's gene assignments is listed here.

Reactions
- 1-Acyl-sn-glycerol 3-phosphate => Phosphatidate. Phosphatidate + CoA <=> 1-Acyl-sn-glycerol 3-phosphate + Acyl-CoA (R02241, EC 2.3.1.51). Catalysed by 1-acyl-sn-glycerol-3-phosphate acyltransferase: RZ517_01910, RZ517_09095.
- Glycerol => sn-Glycerol 3-phosphate. ATP + Glycerol <=> ADP + sn-Glycerol 3-phosphate (R00847, EC 2.7.1.30). Catalysed by glycerol kinase: glpK (RZ517_13850).
- Acyl phosphate + sn-Glycerol 3-phosphate => 1-Acyl-sn-glycerol 3-phosphate. Acyl phosphate + sn-Glycerol 3-phosphate <=> 1-Acyl-sn-glycerol 3-phosphate + Orthophosphate (R12241, EC 2.3.1.275). Catalysed by acyl phosphate:glycerol-3-phosphate acyltransferase: plsY (RZ517_16325).
- D-Glyceraldehyde <=> D-Glycerate. D-Glyceraldehyde + NAD+ + H2O <=> D-Glycerate + NADH + H+ (R01752, EC 1.2.1.3). Catalysed by aldehyde dehydrogenase (NAD+): RZ517_03675.
- D-Glycerate => 2-Phospho-D-glycerate. D-Glycerate + ATP <=> 2-Phospho-D-glycerate + ADP (R08572, EC 2.7.1.165). Catalysed by glycerate 2-kinase: RZ517_02055.
- Acyl-[acyl-carrier protein] => Acyl phosphate. Acyl-[acyl-carrier protein] + Orthophosphate <=> Acyl phosphate + Acyl-carrier protein (R12240, EC 2.3.1.274). Catalysed by phosphate acyltransferase: plsX (RZ517_10660).

The pathway described above: Glycerolipid metabolism - Roseovarius phycicola
KEGG pathway rphc00561
Class: Metabolism > Lipid metabolism
